Transport, extracellular in Tropheryma whipplei TW08 27
Subsystem of AGORA2 Tropheryma whipplei TW08 27, a genome-scale metabolic model of Tropheryma whipplei TW08 27, version 2.01. It holds 87 reactions and 20 genes.

1. 4-Hydroxybenzoate transport via proton symport
   4-hydroxybenzoate [extracellular space] + proton [extracellular space] <=> 4-hydroxybenzoate [cytosol] + proton [cytosol]

2. acetate transporter
   Acetate [extracellular space] <=> Acetate [cytosol]

3. Adenosine Transport Cnt3
   Adenosine [extracellular space] + proton [extracellular space] <=> Adenosine [cytosol] + proton [cytosol]

4. L-alanyl-L-aspartate transport via ABC system
   L-alanyl-L-aspartate [extracellular space] + ATP [cytosol] + Water [cytosol] => ADP [cytosol] + L-alanyl-L-aspartate [cytosol] + proton [cytosol] + hydrogenphosphate [cytosol]
   Genes: TW_RS00765 or TW_RS00760

5. L-alanyl-L-glutamine transport via ABC system
   L-alanyl-L-glutamine [extracellular space] + ATP [cytosol] + Water [cytosol] => ADP [cytosol] + L-alanyl-L-glutamine [cytosol] + proton [cytosol] + hydrogenphosphate [cytosol]
   Genes: TW_RS00765 or TW_RS00760

6. L-alanyl-L-glutamate transport via ABC system
   L-alanyl-L-glutamate [extracellular space] + ATP [cytosol] + Water [cytosol] => ADP [cytosol] + L-alanyl-L-glutamate [cytosol] + proton [cytosol] + hydrogenphosphate [cytosol]
   Genes: TW_RS00765 or TW_RS00760

7. L-alanylglycine transport via ABC system
   L-alanylglycine [extracellular space] + ATP [cytosol] + Water [cytosol] => ADP [cytosol] + L-alanylglycine [cytosol] + proton [cytosol] + hydrogenphosphate [cytosol]
   Genes: TW_RS00760 or TW_RS00765

8. L-alanyl-L-histidine transport via ABC system
   L-alanyl-L-histidine [extracellular space] + ATP [cytosol] + Water [cytosol] => ADP [cytosol] + L-alanyl-L-histidine [cytosol] + proton [cytosol] + hydrogenphosphate [cytosol]
   Genes: TW_RS00760 or TW_RS00765

9. L-alanyl-L-leucine transport via ABC system
   L-alanyl-L-leucine [extracellular space] + ATP [cytosol] + Water [cytosol] => ADP [cytosol] + L-alanyl-L-leucine [cytosol] + proton [cytosol] + hydrogenphosphate [cytosol]
   Genes: TW_RS00760 or TW_RS00765

10. L-alanyl-L-threonine transport via ABC system
   L-alanyl-L-threonine [extracellular space] + ATP [cytosol] + Water [cytosol] => ADP [cytosol] + L-alanyl-L-threonine [cytosol] + proton [cytosol] + hydrogenphosphate [cytosol]
   Genes: TW_RS00760 or TW_RS00765

11. L-Alanine Reversible Transport via Proton Symport
   L-alanine [extracellular space] + proton [extracellular space] <=> L-alanine [cytosol] + proton [cytosol]

12. L-arabinose transport via ABC system, EC 3.6.3.17
   L-arabinose [extracellular space] + ATP [cytosol] + Water [cytosol] => ADP [cytosol] + L-arabinose [cytosol] + proton [cytosol] + hydrogenphosphate [cytosol]
   Genes: TW_RS02355 or TW_RS02360

13. L-arginine transport via ABC system, EC 3.6.3.21
   L-arginine [extracellular space] + ATP [cytosol] + Water [cytosol] => ADP [cytosol] + L-arginine [cytosol] + proton [cytosol] + hydrogenphosphate [cytosol]

14. L-asparagine reversible transport via proton symport
   L-asparagine [extracellular space] + proton [extracellular space] <=> L-asparagine [cytosol] + proton [cytosol]

15. Biotin transport via ABC system
   ATP [cytosol] + Biotin [extracellular space] + Water [cytosol] => ADP [cytosol] + Biotin [cytosol] + proton [cytosol] + hydrogenphosphate [cytosol]
   Genes: 218496.4.632_16.peg

16. Calcium transport via proton antiport, irreversible
   calcium(2+) [extracellular space] + proton [cytosol] => calcium(2+) [cytosol] + proton [extracellular space]

17. Cobinamide transport via ABC system, EC 3.6.3.33
   ATP [cytosol] + Cobinamide [extracellular space] + Water [cytosol] => ADP [cytosol] + Cobinamide [cytosol] + proton [cytosol] + hydrogenphosphate [cytosol]

18. cadmium transport out via antiport, reversible
   Cadmium [cytosol] + proton [extracellular space] + potassium [extracellular space] <=> Cadmium [extracellular space] + proton [cytosol] + potassium [cytosol]
   Genes: TW_RS01850

19. potassium transport via uniport reversible (facilitated diffusion)
   potassium [extracellular space] <=> potassium [cytosol]

20. Zinc transport out via antiport
   proton [extracellular space] + potassium [extracellular space] + Zinc [cytosol] <=> proton [cytosol] + potassium [cytosol] + Zinc [extracellular space]
   Genes: TW_RS01850

21. L-cysteinylglycine transport via ABC system
   ATP [cytosol] + L-cysteinylglycine [extracellular space] + Water [cytosol] => ADP [cytosol] + L-cysteinylglycine [cytosol] + proton [cytosol] + hydrogenphosphate [cytosol]
   Genes: TW_RS00765 or TW_RS00760

22. CO2 Transporter via Diffusion
   Carbon dioxide [extracellular space] <=> Carbon dioxide [cytosol]

23. cobalt transport in/out via permease (no H+)
   Co2+ [cytosol] <=> Co2+ [extracellular space]

24. M-diaminopimelic acid ABC transport
   meso-2,6-Diaminoheptanedioate [extracellular space] + ATP [cytosol] + Water [cytosol] => meso-2,6-Diaminoheptanedioate [cytosol] + ADP [cytosol] + proton [cytosol] + hydrogenphosphate [cytosol]

25. Dextrin transport in via proton symport
   Dextrin [extracellular space] + proton [extracellular space] => Dextrin [cytosol] + proton [cytosol]

26. dpcoa[c] transporter
   Dephospho-CoA [extracellular space] + 2 proton [extracellular space] <=> Dephospho-CoA [cytosol] + 2 proton [cytosol]

27. Ethanolamine transport in via proton symport
   Ethanolamine [extracellular space] + proton [extracellular space] => Ethanolamine [cytosol] + proton [cytosol]

28. iron (III) transport via ABC system, EC 3.6.3.30
   ATP [cytosol] + Fe3+ [extracellular space] + Water [cytosol] => ADP [cytosol] + Fe3+ [cytosol] + proton [cytosol] + hydrogenphosphate [cytosol]

29. Folate Transport via Proton Symport
   Folate [extracellular space] + proton [extracellular space] <=> Folate [cytosol] + proton [cytosol]

30. D-fructose transport in via proton symport reversible
   D-Fructose [extracellular space] + proton [extracellular space] <=> D-Fructose [cytosol] + proton [cytosol]

31. D-glucose transport via ABC system, EC 3.6.3.17
   ATP [cytosol] + D-glucose [extracellular space] + Water [cytosol] => ADP [cytosol] + D-glucose [cytosol] + proton [cytosol] + hydrogenphosphate [cytosol]

32. D-glutamate transport in via proton symport
   D-Glutamate [extracellular space] + proton [extracellular space] <=> D-Glutamate [cytosol] + proton [cytosol]

33. Glycyl-L-asparagine transport via ABC system
   ATP [cytosol] + Glycyl-L-asparagine [extracellular space] + Water [cytosol] => ADP [cytosol] + Glycyl-L-asparagine [cytosol] + proton [cytosol] + hydrogenphosphate [cytosol]
   Genes: TW_RS00765 or TW_RS00760

34. Glycyl-L-aspartate transport via ABC system
   ATP [cytosol] + Glycyl-L-aspartate [extracellular space] + Water [cytosol] => ADP [cytosol] + Glycyl-L-aspartate [cytosol] + proton [cytosol] + hydrogenphosphate [cytosol]
   Genes: TW_RS00760 or TW_RS00765

35. Gly-Cys ABC transporter
   ATP [cytosol] + Gly-Cys [extracellular space] + Water [cytosol] => ADP [cytosol] + Gly-Cys [cytosol] + proton [cytosol] + hydrogenphosphate [cytosol]
   Genes: TW_RS00760 or TW_RS00765

36. Glycerol Transport via Channel
   Glycerol [cytosol] <=> Glycerol [extracellular space]

37. Glycyl-L-glutamine transport via ABC system
   ATP [cytosol] + Glycyl-L-glutamine [extracellular space] + Water [cytosol] => ADP [cytosol] + Glycyl-L-glutamine [cytosol] + proton [cytosol] + hydrogenphosphate [cytosol]
   Genes: TW_RS00765 or TW_RS00760

38. Glycyl-L-glutamate transport via ABC system
   ATP [cytosol] + Glycyl-L-glutamate [extracellular space] + Water [cytosol] => ADP [cytosol] + Glycyl-L-glutamate [cytosol] + proton [cytosol] + hydrogenphosphate [cytosol]
   Genes: TW_RS00765 or TW_RS00760

39. Transport of Glycylleucine by the Apical Pept1 Amino Acid Transporters
   Glycylleucine [extracellular space] + proton [extracellular space] => Glycylleucine [cytosol] + proton [cytosol]
   Genes: TW_RS00765 or TW_RS00760

40. Glycyl-L-methionine transport via ABC system
   ATP [cytosol] + Glycyl-L-methionine [extracellular space] + Water [cytosol] => ADP [cytosol] + Glycyl-L-methionine [cytosol] + proton [cytosol] + hydrogenphosphate [cytosol]
   Genes: TW_RS00765 or TW_RS00760

41. Glycyl-L-phenylalanine transport via ABC system
   ATP [cytosol] + Glycylphenylalanine [extracellular space] + Water [cytosol] => ADP [cytosol] + Glycylphenylalanine [cytosol] + proton [cytosol] + hydrogenphosphate [cytosol]
   Genes: TW_RS00760 or TW_RS00765

42. Glycyl-L-proline transport via ABC system
   ATP [cytosol] + Glycylproline [extracellular space] + Water [cytosol] => ADP [cytosol] + Glycylproline [cytosol] + proton [cytosol] + hydrogenphosphate [cytosol]
   Genes: TW_RS00760 or TW_RS00765

43. Glycyl-L-tyrosine transport via ABC system
   ATP [cytosol] + Glycyl-L-tyrosine [extracellular space] + Water [cytosol] => ADP [cytosol] + Glycyl-L-tyrosine [cytosol] + proton [cytosol] + hydrogenphosphate [cytosol]
   Genes: TW_RS00760 or TW_RS00765

44. guanosine transport in via proton symport
   Guanosine [extracellular space] + proton [extracellular space] => Guanosine [cytosol] + proton [cytosol]

45. Nucleoside transport (GTP) irreversible
   GTP [extracellular space] => GTP [cytosol]

46. H2O Transport via Diffusion
   Water [extracellular space] <=> Water [cytosol]

47. Hexadecanoate transport via proton symport
   proton [extracellular space] + Hexadecanoate (n-C16:0) [extracellular space] => proton [cytosol] + Hexadecanoate (n-C16:0) [cytosol]

48. Fatty Acid Transport via Diffusion
   Hexadecanoate (n-C16:0) [extracellular space] <=> Hexadecanoate (n-C16:0) [cytosol]

49. Heme transport via ABC system, EC 3.6.3.41
   ATP [cytosol] + Water [cytosol] + Protoheme [extracellular space] => ADP [cytosol] + proton [cytosol] + Protoheme [cytosol] + hydrogenphosphate [cytosol]

50. L-histidine reversible transport via proton symport
   proton [extracellular space] + L-histidine [extracellular space] <=> proton [cytosol] + L-histidine [cytosol]

51. L-isoleucine transport via ABC system
   ATP [cytosol] + Water [cytosol] + L-isoleucine [extracellular space] => ADP [cytosol] + proton [cytosol] + L-isoleucine [cytosol] + hydrogenphosphate [cytosol]
   Genes: 218496.4.259_22.peg or 218496.4.260_23.peg or 218496.4.261_26.peg or 218496.4.262_25.peg or 218496.4.263_24.peg

52. Indole transport via proton symport, reversible
   proton [extracellular space] + Indole [extracellular space] <=> proton [cytosol] + Indole [cytosol]

53. L-leucine transport via ABC system
   ATP [cytosol] + Water [cytosol] + L-leucine [extracellular space] => ADP [cytosol] + proton [cytosol] + L-leucine [cytosol] + hydrogenphosphate [cytosol]
   Genes: 218496.4.259_22.peg or 218496.4.260_23.peg or 218496.4.261_26.peg or 218496.4.262_25.peg or 218496.4.263_24.peg

54. L-leucine reversible transport via proton symport
   proton [extracellular space] + L-leucine [extracellular space] <=> proton [cytosol] + L-leucine [cytosol]

55. L-lysine transport via ABC system, EC 3.6.3.21
   ATP [cytosol] + Water [cytosol] + L-lysine [extracellular space] => ADP [cytosol] + proton [cytosol] + L-lysine [cytosol] + hydrogenphosphate [cytosol]

56. maltose transport via ABC system, EC 3.6.3.19
   ATP [cytosol] + Water [cytosol] + Maltose [extracellular space] => ADP [cytosol] + proton [cytosol] + Maltose [cytosol] + hydrogenphosphate [cytosol]

57. L-methionyl-L-alanine transport via ABC system
   ATP [cytosol] + Water [cytosol] + L-methionyl-L-alanine [extracellular space] => ADP [cytosol] + proton [cytosol] + L-methionyl-L-alanine [cytosol] + hydrogenphosphate [cytosol]
   Genes: TW_RS00760 or TW_RS00765

58. L-methionine reversible transport via proton symport
   proton [extracellular space] + L-methionine [extracellular space] <=> proton [cytosol] + L-methionine [cytosol]

59. Menaquinone secretion (menaquinone 7)
   Menaquinone 7 [extracellular space] => Menaquinone 7 [cytosol]

60. Menaquinone Secretion/ Uptake (Menaquinone 8)
   Menaquinone 8 [cytosol] <=> Menaquinone 8 [extracellular space]

61. manganese transport in via proton symport
   proton [extracellular space] + Mn2+ [extracellular space] => proton [cytosol] + Mn2+ [cytosol]

62. Nicotinic acid transport by proton symport reversible
   proton [cytosol] + Nicotinate [cytosol] <=> proton [extracellular space] + Nicotinate [extracellular space]

63. NADP transporter
   Nicotinamide adenine dinucleotide phosphate [extracellular space] => Nicotinamide adenine dinucleotide phosphate [cytosol]

64. Sodium Proton Antiporter (H:Na Is 1:1)
   proton [extracellular space] + Sodium [cytosol] <=> proton [cytosol] + Sodium [extracellular space]
   Genes: TW_RS04320

65. Transport of Ammonium ion, EC 3.2.1.18
   Ammonium [extracellular space] <=> Ammonium [cytosol]

66. O2 transport in via diffusion
   O2 [extracellular space] => O2 [cytosol]

67. Octadecanoate transport via proton symport
   proton [extracellular space] + octadecanoate (n-C18:0) [extracellular space] => proton [cytosol] + octadecanoate (n-C18:0) [cytosol]

68. Fatty Acid Transport via Diffusion
   octadecanoate (n-C18:0) [extracellular space] <=> octadecanoate (n-C18:0) [cytosol]

69. L-phenylalanine reversible transport via proton symport
   proton [extracellular space] + L-phenylalanine [extracellular space] <=> proton [cytosol] + L-phenylalanine [cytosol]

70. phosphate transport via ABC system, EC 3.6.3.27
   ATP [cytosol] + Water [cytosol] + hydrogenphosphate [extracellular space] => ADP [cytosol] + proton [cytosol] + 2 hydrogenphosphate [cytosol]
   Genes: pstA and TW_RS02225 and pstC and pstS

71. L-Proline Reversible Transport via Proton Symport
   proton [extracellular space] + L-proline [extracellular space] <=> proton [cytosol] + L-proline [cytosol]

72. Putrescine-ABC transport, EC 3.6.3.31
   ATP [cytosol] + Water [cytosol] + Putrescine [extracellular space] => ADP [cytosol] + proton [cytosol] + hydrogenphosphate [cytosol] + Putrescine [cytosol]

73. riboflavin transport in via proton symport reversible
   proton [extracellular space] + Riboflavin [extracellular space] <=> proton [cytosol] + Riboflavin [cytosol]

74. L-serine reversible transport via proton symport
   proton [extracellular space] + L-serine [extracellular space] <=> proton [cytosol] + L-serine [cytosol]

75. Siroheme transport via ABC system
   ATP [cytosol] + Water [cytosol] + Siroheme [extracellular space] => ADP [cytosol] + proton [cytosol] + hydrogenphosphate [cytosol] + Siroheme [cytosol]

76. sulfate transport in via proton symport
   proton [extracellular space] + sulfate [extracellular space] <=> proton [cytosol] + sulfate [cytosol]

77. spermidine transport via ABC system, EC 3.6.3.31
   ATP [cytosol] + Water [cytosol] + Spermidine [extracellular space] => ADP [cytosol] + proton [cytosol] + hydrogenphosphate [cytosol] + Spermidine [cytosol]

78. Succinate transport via diffusion
   Succinate [cytosol] <=> Succinate [extracellular space]

79. Thymidine Transport in via Proton Symport Reversible
   proton [extracellular space] + Thymidine [extracellular space] <=> proton [cytosol] + Thymidine [cytosol]

80. thiamine transport via ABC system
   ATP [cytosol] + Water [cytosol] + Thiamin [extracellular space] => ADP [cytosol] + proton [cytosol] + hydrogenphosphate [cytosol] + Thiamin [cytosol]
   Genes: TW_RS01915 and TW_RS01910 and unknown gene

81. trehalose transport via PEP:Pyr PTS, EC 2.7.1.69
   Phosphoenolpyruvate [cytosol] + Trehalose [extracellular space] => Pyruvate [cytosol] + alpha,alpha-Trehalose 6-phosphate [cytosol]

82. L-valine transport via ABC system
   ATP [cytosol] + Water [cytosol] + L-valine [extracellular space] => ADP [cytosol] + proton [cytosol] + hydrogenphosphate [cytosol] + L-valine [cytosol]
   Genes: 218496.4.259_22.peg or 218496.4.260_23.peg or 218496.4.261_26.peg or 218496.4.262_25.peg or 218496.4.263_24.peg

83. Major Facilitator(MFS) TCDB:2.A.1.14.6
   Chloride [extracellular space] <=> Chloride [cytosol]

84. Copper transport via ABC system, EC 3.6.3.4
   ATP [cytosol] + Cu2+ [extracellular space] + Water [cytosol] => ADP [cytosol] + Cu2+ [cytosol] + proton [cytosol] + hydrogenphosphate [cytosol]
   Genes: TW_RS04410

85. Copper export via ATPase, EC 3.6.3, 3.6.3.4
   ATP [cytosol] + Cu2+ [cytosol] + Water [cytosol] => ADP [cytosol] + Cu2+ [extracellular space] + proton [cytosol] + hydrogenphosphate [cytosol]
   Genes: TW_RS04410

86. magnesium transport via ABC system, EC 3.6.3.2
   ATP [cytosol] + Water [cytosol] + magnesium [extracellular space] => ADP [cytosol] + proton [cytosol] + magnesium [cytosol] + hydrogenphosphate [cytosol]

87. magnesium transport in/out via permease (no H+)
   magnesium [cytosol] <=> magnesium [extracellular space]
   Genes: TW_RS01290